Organism: Tarenaya hassleriana
Source: MapMan bin assignment (PLAZA 5.0)

Genes assigned to this bin (1):
- THA.LOC104823853

MapMan bin: Vesicle trafficking > Golgi-ER retrograde trafficking > vesicle tethering > DSL1 tethering complex > component MIP3
Identifier: 22.2.3.2.4
Parent bin: Vesicle trafficking > Golgi-ER retrograde trafficking > vesicle tethering > DSL1 tethering complex
